Nucleotide Salvage Pathway in Dehalococcoides mccartyi 195
Subsystem of EMBL GEMs Dehalococcoides mccartyi 195, a genome-scale metabolic model of Dehalococcoides mccartyi 195. It holds 50 reactions and 25 genes.
The model file names no subsystems; reactions are grouped by the subsystem or pathway that their identifiers have in BiGG, VMH, KEGG or MetaCyc, so a group may be only a fragment of its pathway.

- AMP + ATP <-> 2 ADP in the cytosol. Adenylate kinase (EC 2.7.4.3), encoded by DET_RS02660.
- 2 ATP + H+ -> P1,P4-Bis(5'-adenosyl) tetraphosphate + Diphosphate in the cytosol. Ap4A synthetase (EC 2.7.7), encoded by lysS.
- P1,P4-Bis(5'-adenosyl) tetraphosphate + H2O -> 2 ADP + 2 H+ in the cytosol. Ap4A hydrolase (EC 3.6.1.41), no gene assigned.
- ATP + H+ + H2O -> ITP + Ammonium in the cytosol. ATP amine hydrolysis (spontaneous) (EC 3.5.4.18), spontaneous (no gene).
- AMP + ITP <-> ADP + IDP in the cytosol. Adentylate kinase (ITP), no gene assigned.
- H2O + ITP -> H+ + IMP + Diphosphate in the cytosol. Nucleoside triphosphate pyrophosphorylase (itp) (EC 3.6.1.8), encoded by DET_RS06320 or mazG.
- 2 GTP -> 2 Diphosphate + Cyclic diguanosine monophosphate in the cytosol. Diguanylate cyclase, encoded by DET_RS00735 or DET_RS01320 or DET_RS05455 or DET_RS05470 or DET_RS06345 or DET_RS07065.
- GTP + H+ + H2O -> Ammonium + XTP in the cytosol. GTP amine hydrolysis (spontaneous), spontaneous (no gene).
- H2O + XTP -> H+ + Diphosphate + Xanthosine 5'-phosphate in the cytosol. Nucleoside triphosphate pyrophosphorylase (xtp) (EC 3.6.1.66), encoded by DET_RS06320.
- Guanine + 5-Phospho-alpha-D-ribose 1-diphosphate -> GMP + Diphosphate in the cytosol. Guanine phosphoribosyltransferase (EC 2.4.2.8), encoded by hpt or hpt.
- ATP + GMP <-> ADP + GDP in the cytosol. Guanylate kinase (GMP:ATP) (EC 2.7.4.8), encoded by DET_RS00160.
- H2O + 5-Phosphoguanylyl(3->5)guanosine -> 2 GMP + H+ in the cytosol. Linear diguanylate phosphodiesterase, no gene assigned.
- ATP + GDP <-> ADP + GTP in the cytosol. Nucleoside-diphosphate kinase (ATP:GDP) (EC 2.7.4.6), encoded by ndk.
- ATP + UDP <-> ADP + UTP in the cytosol. Nucleoside-diphosphate kinase (ATP:UDP) (EC 2.7.4.6), encoded by ndk.
- H2O + UTP -> H+ + Diphosphate + UMP in the cytosol. Nucleoside triphosphate pyrophosphorylase (utp) (EC 3.6.1.8), encoded by mazG.
- H2O + UMP -> Phosphate + Uridine in the cytosol. 5'-nucleotidase (UMP) (EC 3.1.3.5), encoded by DET_RS02850.
- ATP + UMP <-> ADP + UDP in the cytosol. UMP kinase (EC 2.7.4.4), encoded by pyrH.
- ATP + CDP <-> ADP + CTP in the cytosol. Nucleoside-diphosphate kinase (ATP:CDP) (EC 2.7.4.6), encoded by ndk.
- CTP + H2O -> CMP + H+ + Diphosphate in the cytosol. Nucleoside triphosphate pyrophosphorylase (ctp) (EC 3.6.1.8), encoded by mazG.
- ATP + H+ + Nicotinate D-ribonucleotide <-> Deamino-NAD+ + Diphosphate in the cytosol. Nicotinate-nucleotide adenylyltransferase (EC 2.7.7.18), encoded by nadD.
- GTP + H2O -> GMP + H+ + Diphosphate in the cytosol. Nucleoside triphosphate pyrophosphorylase (gtp) (EC 3.6.1.8), encoded by mazG.
- ATP + H2O -> AMP + H+ + Diphosphate in the cytosol. Nucleoside triphosphate pyrophosphorylase (atp) (EC 3.6.1.8), encoded by mazG.
- Adenosine + Phosphate <-> Adenine + Alpha-D-Ribose 1-phosphate in the cytosol. Purine-nucleoside phosphorylase (Adenosine) (EC 2.4.2.1), no gene assigned.
- Adenine + H+ + H2O -> Hypoxanthine + Ammonium in the cytosol. Adenine deaminase (EC 3.5.4.2), encoded by ade.
- Hypoxanthine + 5-Phospho-alpha-D-ribose 1-diphosphate -> IMP + Diphosphate in the cytosol. Hypoxanthine phosphoribosyltransferase (Hypoxanthine) (EC 2.4.2.8), encoded by hpt or hpt.
- ADP + Reduced thioredoxin -> DADP + H2O + Oxidized thioredoxin in the cytosol. Ribonucleoside-diphosphate reductase (ADP) (EC 1.17.4.1), encoded by trxA or WP_080505020.1.
- ATP + DAMP <-> ADP + DADP in the cytosol. Deoxyadenylate kinase (EC 2.7.4.3), encoded by DET_RS02250 or DET_RS02660.
- ATP + DADP <-> ADP + DATP in the cytosol. Nucleoside-diphosphate kinase (ATP:dADP) (EC 2.7.4.6), encoded by ndk.
- DATP + H2O -> DAMP + H+ + Diphosphate in the cytosol. Nucleoside triphosphate pyrophosphorylase (datp) (EC 3.6.1.19), encoded by mazG.
- GDP + Reduced thioredoxin -> DGDP + H2O + Oxidized thioredoxin in the cytosol. Ribonucleoside-diphosphate reductase (GDP) (EC 1.17.4.1), encoded by trxA or WP_080505020.1.
- ATP + DGMP <-> ADP + DGDP in the cytosol. Deoxyguanylate kinase (dGMP:ATP) (EC 2.7.4.8), encoded by DET_RS00160.
- ATP + DGDP <-> ADP + DGTP in the cytosol. Nucleoside-diphosphate kinase (ATP:dGDP) (EC 2.7.4.6), encoded by ndk.
- DGTP + H2O -> DGMP + H+ + Diphosphate in the cytosol. Nucleoside triphosphate pyrophosphorylase (dgtp) (EC 3.6.1.19), encoded by mazG.
- DGTP + H2O -> Deoxyguanosine + Inorganic triphosphate in the cytosol. Nucleoside triphosphate tripolyhydrolase (EC 3.1.5.1), encoded by DET_RS02950.
- CDP + Reduced thioredoxin -> DCDP + H2O + Oxidized thioredoxin in the cytosol. Ribonucleoside-diphosphate reductase (CDP) (EC 1.17.4.1), encoded by trxA or WP_080505020.1.
- ATP + DCDP <-> ADP + DCTP in the cytosol. Nucleoside-diphosphate kinase (ATP:dCDP) (EC 2.7.4.6), encoded by ndk.
- DCTP + H2O -> DCMP + H+ + Diphosphate in the cytosol. Nucleoside triphosphate pyrophosphorylase (dctp) (EC 3.6.1.65), encoded by mazG.
- Reduced thioredoxin + UDP -> DUDP + H2O + Oxidized thioredoxin in the cytosol. Ribonucleoside-diphosphate reductase (UDP) (EC 1.17.4.1), encoded by trxA or WP_080505020.1.
- ATP + DUDP <-> ADP + DUTP in the cytosol. Nucleoside-diphosphate kinase (ATP:dUDP) (EC 2.7.4.6), encoded by ndk.
- DUTP + H2O -> DUMP + H+ + Diphosphate in the cytosol. DUTP diphosphatase (EC 3.6.1.23), encoded by mazG.
- DUMP + H2O -> Deoxyuridine + Phosphate in the cytosol. 5'-nucleotidase (dUMP) (EC 3.1.3.89), encoded by DET_RS02850.
- ATP + Deoxyuridine -> ADP + DUMP + H+ in the cytosol. Deoxyuridine kinase (ATP:Deoxyuridine) (EC 2.7.1.21), no gene assigned.
- DUMP + 5,10-Methylenetetrahydrofolate -> 7,8-Dihydrofolate + DTMP in the cytosol. Thymidylate synthase (EC 2.1.1.45), encoded by DET_RS04250 or thyX.
- ATP + DTMP <-> ADP + DTDP in the cytosol. DTMP kinase (EC 2.7.4.9), encoded by tmk.
- ATP + DTDP <-> ADP + DTTP in the cytosol. Nucleoside-diphosphate kinase (ATP:dTDP) (EC 2.7.4.6), encoded by ndk.
- DTTP + H2O -> DTMP + H+ + Diphosphate in the cytosol. Nucleoside triphosphate pyrophosphorylase (dttp) (EC 3.6.1.19), encoded by mazG.
- DTMP + H2O -> Phosphate + Thymidine in the cytosol. 5'-nucleotidase (dTMP) (EC 3.1.3.89), encoded by DET_RS02850.
- ATP + Thymidine -> ADP + DTMP + H+ in the cytosol. Thymidine kinase (ATP:thymidine) (EC 2.7.1.21), no gene assigned.
- ATP + DUMP <-> ADP + DUDP in the cytosol. Uridylate kinase (dUMP) (EC 2.7.4.9), encoded by pyrH.
- 5-Phospho-alpha-D-ribose 1-diphosphate + Uracil -> Diphosphate + UMP in the cytosol. Uracil phosphoribosyltransferase (EC 2.4.2.9), encoded by pyrR.